One subsystem of EMBL GEMs Endozoicomonas elysicola DSM 22380, a genome-scale metabolic model of Endozoicomonas elysicola DSM 22380: 31 reactions and 29 genes.
The model file names no subsystems; reactions are grouped by the subsystem or pathway that their identifiers have in BiGG, VMH, KEGG or MetaCyc, so a group may be only a fragment of its pathway.

reaction | equation | compartment | EC | gene rule | PMID
D-alanine-D-alanine dipeptidase | D-Alanyl-D-alanine + H2O => 2 D-Alanine | cytosol | 3.4.13.22 | WP_020583782.1 or WP_020583784.1 | -
Murein D,D-endopeptidase (murein5px4p) (periplasm) | H2O + Two disacharide linked murein units, pentapeptide crosslinked tetrapeptide (A2pm->D-ala) (middle of chain) => Two linked disacharide pentapeptide and tetrapeptide murein units (uncrosslinked, middle of chain) | periplasm | - | WP_020582248.1 | -
Murein D,D-endopeptidase (murein4px4px4p) (periplasm) | H2O + Three disacharide linked murein units (tetrapeptide crosslinked tetrapeptide (A2pm->D-ala) & tetrapeptide corsslinked tetrapeptide (A2pm->D-ala)) (middle of chain) => Three disacharide linked murein units (tetrapeptide crosslinked tetrapeptide (A2pm->D-ala), one uncrosslinked tetrapaptide) (middle of chain) | periplasm | - | WP_020582248.1 | -
Murein lytic transglycosylase (murein4px4p4p) (periplasm) | Three disacharide linked murein units (tetrapeptide crosslinked tetrapeptide (A2pm->D-ala), one uncrosslinked tetrapaptide) (middle of chain) => N-Acetyl-D-glucosamine(anhydrous)N-Acetylmuramyl-tetrapeptide + Two disacharide linked murein units, tetrapeptide corsslinked tetrapeptide (A2pm->D-ala) (middle of chain) | periplasm | - | WP_020580931.1 or WP_020581806.1 or WP_020582559.1 or WP_020583516.1 or WP_020584825.1 or WP_081622224.1 | -
N-Acetyl-D-glucosamine(anhydrous)N-Acetylmuramyl-tetrapeptide amidase (periplasm) | N-Acetyl-D-glucosamine(anhydrous)N-Acetylmuramyl-tetrapeptide + H2O => L-alanine-D-glutamate-meso-2,6-diaminoheptanedioate-D-alanine + N-Acetyl-D-glucosamine(anhydrous)N-Acetylmuramic acid | periplasm | - | WP_020584275.1 | -
Tetrapeptide (LalaDgluMdapDala) transport via ABC system (periplasm) | ATP [cytosol] + H2O [cytosol] + L-alanine-D-glutamate-meso-2,6-diaminoheptanedioate-D-alanine [periplasm] => L-alanine-D-glutamate-meso-2,6-diaminoheptanedioate-D-alanine [cytosol] + ADP [cytosol] + H+ [cytosol] + Phosphate [cytosol] | several | - | WP_020582532.1 and WP_020582533.1 and WP_020582534.1 and WP_020582535.1 and WP_020582536.1 | -
UDP-N-acetylmuramate:L-alanyl-gamma-D-glutamyl-meso-diaminopimelate-D-alanine ligase | L-alanine-D-glutamate-meso-2,6-diaminoheptanedioate-D-alanine + ATP + UDP-N-acetylmuramate => ADP + H+ + Phosphate + UDP-N-acetylmuramoyl-L-alanyl-D-gamma-glutamyl-meso-2,6-diaminopimelate-D-alanine | cytosol | - | WP_026258031.1 | -
UDP-N-acetylmuramoyl-L-alanyl-D-gamma-glutamyl-meso-2,6-diaminopimelate-D-alanine L,D-carboxypeptidase | H2O + UDP-N-acetylmuramoyl-L-alanyl-D-gamma-glutamyl-meso-2,6-diaminopimelate-D-alanine => D-Alanine + UDP-N-acetylmuramoyl-L-alanyl-D-gamma-glutamyl-meso-2,6-diaminopimelate | cytosol | - | - | -
GlcNAc-anhMurNAc transport in via proton symport (periplasm) | N-Acetyl-D-glucosamine(anhydrous)N-Acetylmuramic acid [periplasm] + H+ [periplasm] => N-Acetyl-D-glucosamine(anhydrous)N-Acetylmuramic acid [cytosol] + H+ [cytosol] | several | - | WP_020582339.1 | -
N-Acetyl-D-glucosamine(anhydrous)N-Acetylmuramyl beta -1,4-N-acetylglucosaminidase | N-Acetyl-D-glucosamine(anhydrous)N-Acetylmuramic acid + H2O => N-Acetyl-D-glucosamine + 1,6-anhydrous-N-Acetylmuramate | cytosol | - | WP_020583554.1 | -
N-acetylglucosamine kinase | N-Acetyl-D-glucosamine + ATP => N-Acetyl-D-glucosamine 6-phosphate + ADP + H+ | cytosol | 2.7.1.59 | WP_020581696.1 or WP_020584032.1 | -
1,6-anhydrous-N-Acetylmuramate kinase | 1,6-anhydrous-N-Acetylmuramate + ATP + H2O => N-acetylmuramate 6-phosphate + ADP + H+ | cytosol | - | WP_020580788.1 | -
GlcNAc-anhMurNAc tetrapeptide transport in via proton symport (periplasm) | N-Acetyl-D-glucosamine(anhydrous)N-Acetylmuramyl-tetrapeptide [periplasm] + H+ [periplasm] => N-Acetyl-D-glucosamine(anhydrous)N-Acetylmuramyl-tetrapeptide [cytosol] + H+ [cytosol] | several | - | WP_020582339.1 | -
N-Acetyl-D-glucosamine(anhydrous)N-Acetylmuramyl-tetrapeptide amidase | N-Acetyl-D-glucosamine(anhydrous)N-Acetylmuramyl-tetrapeptide + H2O => L-alanine-D-glutamate-meso-2,6-diaminoheptanedioate-D-alanine + N-Acetyl-D-glucosamine(anhydrous)N-Acetylmuramic acid | cytosol | - | WP_020584556.1 | -
N-Acetyl-D-glucosamine(anhydrous)N-Acetylmuramyl-tetrapeptide beta -1,4-N-acetylglucosaminidase | N-Acetyl-D-glucosamine(anhydrous)N-Acetylmuramyl-tetrapeptide + H2O => N-Acetyl-D-glucosamine + 1,6-anhydrous-N-Acetylmuramyl-tetrapeptide | cytosol | - | WP_020583554.1 | -
Anhydrous-N-Acetylmuramyl-tetrapeptide amidase | 1,6-anhydrous-N-Acetylmuramyl-tetrapeptide + H2O => L-alanine-D-glutamate-meso-2,6-diaminoheptanedioate-D-alanine + 1,6-anhydrous-N-Acetylmuramate | cytosol | - | WP_020584556.1 | -
Murein D,D-endopeptidase (murein4px4p) (periplasm) | H2O + Two disacharide linked murein units, tetrapeptide corsslinked tetrapeptide (A2pm->D-ala) (middle of chain) => Two linked disacharide tetrapeptide murein units (uncrosslinked, middle of chain) | periplasm | - | WP_020582248.1 | -
Murein lytic transglycosylase (murein4p4p) (periplasm) | Two linked disacharide tetrapeptide murein units (uncrosslinked, middle of chain) => 2 N-Acetyl-D-glucosamine(anhydrous)N-Acetylmuramyl-tetrapeptide | periplasm | - | WP_020580931.1 or WP_020581806.1 or WP_020582559.1 or WP_020583516.1 or WP_020584825.1 or WP_081622224.1 | -
Murein L,D-endopeptidase (murein5px3p) (periplasm) | H2O + Two disacharide linked murein units, pentapeptide corsslinked tripeptide (A2pm->A2pm) (middle of chain) => Two linked disacharide pentapeptide and tripeptide murein units (uncrosslinked, middle of chain) | periplasm | - | WP_020583653.1 or WP_020584746.1 or WP_020584852.1 or WP_026258297.1 or WP_081622202.1 | -
Murein lytic transglycosylase (murein4p3p) (periplasm) | Two linked disacharide tetrapeptide and tripeptide murein units (uncrosslinked, middle of chain) => N-Acetyl-D-glucosamine(anhydrous)N-Acetylmuramyl-tripeptide + N-Acetyl-D-glucosamine(anhydrous)N-Acetylmuramyl-tetrapeptide | periplasm | - | WP_020580931.1 or WP_020581806.1 or WP_020582559.1 or WP_020583516.1 or WP_020584825.1 or WP_081622224.1 | -
N-Acetyl-D-glucosamine(anhydrous)N-Acetylmuramyl-tripeptide amidase (periplasm) | N-Acetyl-D-glucosamine(anhydrous)N-Acetylmuramyl-tripeptide + H2O => L-alanine-D-glutamate-meso-2,6-diaminoheptanedioate + N-Acetyl-D-glucosamine(anhydrous)N-Acetylmuramic acid | periplasm | - | WP_020584275.1 | -
Tripeptide (LalaDgluMdap) transport via ABC system (periplasm) | ATP [cytosol] + H2O [cytosol] + L-alanine-D-glutamate-meso-2,6-diaminoheptanedioate [periplasm] => L-alanine-D-glutamate-meso-2,6-diaminoheptanedioate [cytosol] + ADP [cytosol] + H+ [cytosol] + Phosphate [cytosol] | several | - | WP_020582532.1 and WP_020582533.1 and WP_020582534.1 and WP_020582535.1 and WP_020582536.1 | -
L-alanyl-gamma-D-glutamyl-meso-diaminopimelate hydrolase | L-alanine-D-glutamate-meso-2,6-diaminoheptanedioate + H2O => Meso-2,6-Diaminoheptanedioate + L-alanine-D-glutamate | cytosol | - | WP_081622096.1 | -
L-alanyl-gamma-glutamate epimerase | L-alanine-D-glutamate <=> L-alanine-L-glutamate | cytosol | 5.1.1.20 | - | -
L-alanyl-gamma-L-glutamate peptidase | L-alanine-L-glutamate + H2O => L-Alanine + L-Glutamate | cytosol | 3.4.13.18 | WP_020584602.1 | -
UDP-N-acetylmuramate:L-alanyl-gamma-D-glutamyl-meso-diaminopimelate ligase | L-alanine-D-glutamate-meso-2,6-diaminoheptanedioate + ATP + UDP-N-acetylmuramate => ADP + H+ + Phosphate + UDP-N-acetylmuramoyl-L-alanyl-D-gamma-glutamyl-meso-2,6-diaminopimelate | cytosol | - | WP_026258031.1 | -
GlcNAc-anhMurNAc tripeptide transport in via proton symport (periplasm) | N-Acetyl-D-glucosamine(anhydrous)N-Acetylmuramyl-tripeptide [periplasm] + H+ [periplasm] => N-Acetyl-D-glucosamine(anhydrous)N-Acetylmuramyl-tripeptide [cytosol] + H+ [cytosol] | several | - | WP_020582339.1 | -
N-Acetyl-D-glucosamine(anhydrous)N-Acetylmuramyl-tripeptide amidase | N-Acetyl-D-glucosamine(anhydrous)N-Acetylmuramyl-tripeptide + H2O => L-alanine-D-glutamate-meso-2,6-diaminoheptanedioate + N-Acetyl-D-glucosamine(anhydrous)N-Acetylmuramic acid | cytosol | - | WP_020584556.1 | -
N-Acetyl-D-glucosamine(anhydrous)N-Acetylmuramyl-tripeptide beta -1,4-N-acetylglucosaminidase | N-Acetyl-D-glucosamine(anhydrous)N-Acetylmuramyl-tripeptide + H2O => N-Acetyl-D-glucosamine + 1,6-anhydrous-N-Acetylmuramyl-tripeptide | cytosol | - | WP_020583554.1 | -
Anhydrous-N-Acetylmuramyl-tripeptide amidase | 1,6-anhydrous-N-Acetylmuramyl-tripeptide + H2O => L-alanine-D-glutamate-meso-2,6-diaminoheptanedioate + 1,6-anhydrous-N-Acetylmuramate | cytosol | - | WP_020584556.1 | -
Murein lytic transglycosylase (murein3p3p) (periplasm) | Two linked disacharide tripeptide murein units (uncrosslinked, middle of chain) => 2 N-Acetyl-D-glucosamine(anhydrous)N-Acetylmuramyl-tripeptide | periplasm | - | WP_020580931.1 or WP_020581806.1 or WP_020582559.1 or WP_020583516.1 or WP_020584825.1 or WP_081622224.1 | -

Subsystem: Murein Recycling